A KEGG organism pathway
Organism: Aeromonas veronii B565 (Prokaryotes > Bacteria > other Gammaproteobacteria > Aeromonas)
Derived from the reference map by orthology, which does not show that the pathway is active here.

[Genes]
B565_1408: 5-formyltetrahydrofolate cyclo-ligase family protein [K01934; EC 6.3.3.2]
B565_0876: Dihydrofolate reductase type 3 [K00287; EC 1.5.1.3]
B565_3225: Serine hydroxymethyltransferase 1 [K00600; EC 2.1.2.1]
B565_3481: Thymidylate synthase [K00560; EC 2.1.1.45]
B565_3632: Homocysteine-N5-methyltetrahydrofolate transmethylase, B12-dependent [K00548; EC 2.1.1.13]

This pathway is Folate transport and metabolism - Aeromonas veronii B565.
KEGG pathway avr04981
Class: Organismal Systems > Digestive system
